Fatty acid elongation in Halovivax ruber (strain DSM 18193 / JCM 13892 / XH-70)
Subsystem of Path2Models BMID000000142256, a genome-scale metabolic model of Halovivax ruber (strain DSM 18193 / JCM 13892 / XH-70). It holds 2 reactions and 4 genes.
The model assigns no subsystems; reactions are grouped by the KEGG pathway of their KEGG reaction, so a group may be only a fragment of its pathway. Arrows are two-way because the pipeline did not curate directions.

1. butanoyl-CoA:acetyl-CoA C-butanoyltransferase (MNXR343_i), EC 2.3.1.155, 2.3.1.16, 2.3.1.9
   CoA + 3-oxohexanoyl-CoA <=> acetyl-CoA(4-) + butanoyl-CoA  (intracellular)
   Genes: HALRU_RS01045 [Halru_0219] or HALRU_RS05300 [Halru_1094] or HALRU_RS07590 [Halru_1565]

2. Palmitoyl-CoA hydrolase (MNXR1988_i), EC 3.1.2.2, 3.1.2.22
   H2O + palmitoyl-CoA <=> H(+) + palmitate + CoA  (intracellular)
   Genes: HALRU_RS14945 [Halru_3074]

Genes: HALRU_RS01045, HALRU_RS05300, HALRU_RS07590, HALRU_RS14945